Organism: Pseudooceanicola sediminis. Proteins placed by automatic annotation (unreviewed entries).

Sub-pathway: iminoaspartate from L-aspartate (dehydrogenase route)
Step 1 of 1: aspartate dehydrogenase (EC 1.4.1.21). Genes: nadX (DL237_03875, A0A399J3J7)
  L-aspartate + NAD(+) + H2O = oxaloacetate + NH4(+) + NADH + H(+) [RHEA:11788]
  L-aspartate + NADP(+) + H2O = oxaloacetate + NH4(+) + NADPH + H(+) [RHEA:11784]

Sub-pathway: nicotinate D-ribonucleotide from nicotinate
Step 1 of 1: nicotinate phosphoribosyltransferase (EC 6.3.4.21). Genes: pncB (DL237_02490, A0A399J462)
  5-phospho-alpha-D-ribose 1-diphosphate + nicotinate + ATP + H2O = nicotinate beta-D-ribonucleotide + ADP + phosphate + diphosphate [RHEA:36163]

Sub-pathway: deamido-NAD(+) from nicotinate D-ribonucleotide
Step 1 of 1: nicotinate-nucleotide adenylyltransferase (EC 2.7.7.18). Genes: nadD (DL237_11205, A0A399J1E7)
  nicotinate beta-D-ribonucleotide + ATP + H(+) = deamido-NAD(+) + diphosphate [RHEA:22860]

Sub-pathway: NAD(+) from deamido-NAD(+) (L-Gln route)
Step 1 of 1: NAD(+) synthase (glutamine-hydrolyzing) (EC 6.3.5.1). Genes: nadE (DL237_17230, A0A399IWT9)
  deamido-NAD(+) + L-glutamine + ATP + H2O = L-glutamate + AMP + diphosphate + NAD(+) + H(+) [RHEA:24384]

Pathway: NAD(+) biosynthesis (cofactor biosynthesis) in Pseudooceanicola sediminis.
